A KEGG organism pathway
Organism: Thermus brockianus (Prokaryotes > Bacteria > Deinococcota > Thermus)
Genes are placed on KEGG's reference pathway by orthology. The organism may not use every step.

Reaction sequence 1
1. D-Fructose 6-phosphate => D-Glucosamine 6-phosphate. L-Glutamine + D-Fructose 6-phosphate <=> L-Glutamate + D-Glucosamine 6-phosphate (R00768, EC 2.6.1.16). Catalysed by glutamine---fructose-6-phosphate transaminase (isomerizing): A0O31_00945, A0O31_01866.
2. D-Glucosamine 6-phosphate <=> alpha-D-Glucosamine 1-phosphate. alpha-D-Glucosamine 1-phosphate <=> D-Glucosamine 6-phosphate (R02060, EC 5.4.2.10). Catalysed by phosphoglucosamine mutase: glmM (A0O31_00229).
3. alpha-D-Glucosamine 1-phosphate => N-Acetyl-alpha-D-glucosamine 1-phosphate. Acetyl-CoA + alpha-D-Glucosamine 1-phosphate <=> CoA + N-Acetyl-alpha-D-glucosamine 1-phosphate (R05332, EC 2.3.1.157). Catalysed by bifunctional UDP-N-acetylglucosamine pyrophosphorylase / glucosamine-1-phosphate N-acetyltransferase: A0O31_01401.
4. N-Acetyl-alpha-D-glucosamine 1-phosphate => UDP-N-acetyl-alpha-D-glucosamine. UTP + N-Acetyl-alpha-D-glucosamine 1-phosphate <=> Diphosphate + UDP-N-acetyl-alpha-D-glucosamine (R00416, EC 2.7.7.23). Catalysed by bifunctional UDP-N-acetylglucosamine pyrophosphorylase / glucosamine-1-phosphate N-acetyltransferase: A0O31_01401.

Reaction sequence 2
1. UDP-glucose <=> UDP-alpha-D-galactose (R00291, EC 5.1.3.2). Catalysed by UDP-glucose 4-epimerase: A0O31_00209.
2. UDP-alpha-D-galactose <=> UDP-alpha-D-galactofuranose (R00505, EC 5.4.99.9). Catalysed by UDP-galactopyranose mutase: A0O31_00164.

Further reactions
* UDP-N-acetyl-alpha-D-glucosamine => UDP-N-acetyl-3-(1-carboxyvinyl)-D-glucosamine. Phosphoenolpyruvate + UDP-N-acetyl-alpha-D-glucosamine <=> UDP-N-acetyl-3-(1-carboxyvinyl)-D-glucosamine + Orthophosphate (R00660, EC 2.5.1.7). Catalysed by UDP-N-acetylglucosamine 1-carboxyvinyltransferase: A0O31_00572.
* alpha-D-Glucose => alpha-D-Glucose 6-phosphate. ATP + alpha-D-Glucose <=> ADP + alpha-D-Glucose 6-phosphate (R01786, EC 2.7.1.2). Catalysed by glucokinase: A0O31_00823.
* UDP-glucuronate => UDP-D-xylose. UDP-glucuronate <=> UDP-D-xylose + CO2 (R01384, EC 4.1.1.35). Catalysed by UDP-glucuronate decarboxylase: A0O31_00166.
* D-Fructose 6-phosphate <=> D-Mannose 6-phosphate. D-Mannose 6-phosphate <=> D-Fructose 6-phosphate (R00772, EC 5.3.1.8). Catalysed by mannose-6-phosphate isomerase: A0O31_00533.
* alpha-D-Galactose 1-phosphate <=> UDP-alpha-D-galactose. UDP-glucose + alpha-D-Galactose 1-phosphate <=> D-Glucose 1-phosphate + UDP-alpha-D-galactose (R00955, EC 2.7.7.12). Catalysed by UDPglucose--hexose-1-phosphate uridylyltransferase: A0O31_01575.
* UDP-N-acetyl-alpha-D-glucosamine <=> UDP-N-acetyl-D-mannosamine (R00420, EC 5.1.3.14). Catalysed by UDP-N-acetylglucosamine 2-epimerase (non-hydrolysing): A0O31_00682.
* N-Acetyl-D-glucosamine 6-phosphate => D-Glucosamine 6-phosphate. N-Acetyl-D-glucosamine 6-phosphate + H2O <=> D-Glucosamine 6-phosphate + Acetate (R02059, EC 3.5.1.25). Catalysed by N-acetylglucosamine-6-phosphate deacetylase: nagA (A0O31_02342).
* alpha-D-Glucose 6-phosphate <=> beta-D-Fructose 6-phosphate (R02740, EC 5.3.1.9). Catalysed by glucose-6-phosphate isomerase: A0O31_01112.
* alpha-D-Glucose 6-phosphate <=> D-Fructose 6-phosphate (R13199, EC 5.3.1.9). Catalysed by glucose-6-phosphate isomerase: A0O31_01112.
* D-Glucose 1-phosphate <=> ADP-glucose. ATP + D-Glucose 1-phosphate <=> Diphosphate + ADP-glucose (R00948, EC 2.7.7.27). Catalysed by glucose-1-phosphate adenylyltransferase: A0O31_01023.
* UDP-L-arabinose <=> UDP-L-arabinofuranose (R09009, EC 5.4.99.9). Catalysed by UDP-galactopyranose mutase: A0O31_00164.
* D-Fructose => D-Fructose 6-phosphate. ATP + D-Fructose <=> ADP + D-Fructose 6-phosphate (R00760, EC 2.7.1.4). Catalysed by fructokinase: A0O31_00980.

Name of this pathway: Amino sugar and nucleotide sugar metabolism - Thermus brockianus
KEGG pathway tbc00520
Class: Metabolism > Glycan biosynthesis and metabolism

Modules complete in this genome
* UDP-GlcNAc biosynthesis, prokaryotes, Fru-6P => UDP-GlcNAc (M00909)
* UDP-Galf biosynthesis, UDP-Glc => UDP-Galf (M01004)
